Organism: Lutibacter oricola. Proteins placed by automatic annotation (unreviewed entries).

Sub-pathway: 5-aminolevulinate from L-glutamyl-tRNA(Glu)
Step 1 of 2: glutamyl-tRNA reductase (EC 1.2.1.70). Genes: hemA (SAMN05444411_10625, A0A1H3C2E0)
  (S)-4-amino-5-oxopentanoate + tRNA(Glu) + NADP(+) = L-glutamyl-tRNA(Glu) + NADPH + H(+) [RHEA:12344]
Step 2 of 2: glutamate-1-semialdehyde 2,1-aminomutase (EC 5.4.3.8). Genes: hemL (SAMN05444411_10628, A0A1H3C3X4)
  (S)-4-amino-5-oxopentanoate = 5-aminolevulinate [RHEA:14265]

Sub-pathway: coproporphyrinogen-III from 5-aminolevulinate
Step 1 of 4: porphobilinogen synthase (EC 4.2.1.24). Genes: SAMN05444411_10627 (A0A1H3C2H7)
  2 5-aminolevulinate = porphobilinogen + 2 H2O + H(+) [RHEA:24064]
Step 4 of 4: uroporphyrinogen decarboxylase (EC 4.1.1.37). Genes: hemE (SAMN05444411_10629, A0A1H3C2Q3)
  uroporphyrinogen III + 4 H(+) = coproporphyrinogen III + 4 CO2 [RHEA:19865]

Sub-pathway: protoporphyrinogen-IX from coproporphyrinogen-III (AdoMet route)
Step 1 of 1: coproporphyrinogen dehydrogenase (EC 1.3.98.3). Genes: SAMN05444411_10630 (A0A1H3C2J6)
  coproporphyrinogen III + 2 S-adenosyl-L-methionine = protoporphyrinogen IX + 2 5'-deoxyadenosine + 2 L-methionine + 2 CO2 [RHEA:15425]

Sub-pathway: protoporphyrin-IX from protoporphyrinogen-IX
Step 1 of 1. Genes: SAMN05444411_10622 (A0A1H3C1T5)
  protoporphyrinogen IX + 3 A = protoporphyrin IX + 3 AH2 [RHEA:62000]
Step 1 of 1: protoporphyrinogen IX dehydrogenase (quinone) (EC 1.3.5.3). Genes: hemG (SAMN05444411_10184, A0A1H2QUK0)
  protoporphyrinogen IX + 3 a ubiquinone = protoporphyrin IX + 3 a ubiquinol [RHEA:63936]
  protoporphyrinogen IX + 3 a quinone = protoporphyrin IX + 3 a quinol [RHEA:65032]
  protoporphyrinogen IX + 3 a menaquinone = protoporphyrin IX + 3 a menaquinol [RHEA:27409]

Pathway: protoporphyrin-IX biosynthesis (porphyrin-containing compound metabolism) in Lutibacter oricola.
